Organism: Microbacterium protaetiae. Proteins placed by automatic annotation (unreviewed entries).

Sub-pathway: D-ribose 5-phosphate from beta-D-ribopyranose
Step 2 of 2: ribokinase (EC 2.7.1.15). Genes: rbsK (ET475_09065, A0A4P6EDC8)
  D-ribose + ATP = D-ribose 5-phosphate + ADP + H(+) [RHEA:13697]

Pathway: D-ribose degradation (carbohydrate metabolism) in Microbacterium protaetiae.
